EMBL GEMs Chlamydia avium 10DC88: genome-scale metabolic model of Chlamydia avium 10DC88
Built automatically with CarveMe from the RefSeq genome (Machado et al. 2018, PMID 30192979).

The model has 773 reactions, 640 metabolites and 177 genes. Metabolites by compartment: cytosol 443, extracellular space 110, periplasm 87.
The model file names no subsystems; reactions are grouped by the subsystem or pathway that their identifiers have in BiGG, VMH, KEGG or MetaCyc, so a group may be only a fragment of its pathway.

Subsystems (reactions, genes):
- Exchange and demand reactions: 109, 0
- Cell Envelope Biosynthesis: 83, 17
- Glycerophospholipid metabolism: 74, 10
- Transport, Inner Membrane: 55, 9
- Transport, Outer Membrane Porin: 54, 1
- Nucleotide Salvage Pathway: 50, 15
- Cofactor and Prosthetic Group Biosynthesis: 49, 29
- Transport: 42, 20
- Transport, extracellular: 30, 5
- Glycolysis / Gluconeogenesis: 19, 16
- Membrane Lipid Metabolism: 15, 7
- Lipopolysaccharide Biosynthesis / Recycling: 15, 6
- Inorganic Ion Transport and Metabolism: 13, 3
- Tyrosine, Tryptophan, and Phenylalanine Metabolism: 13, 9
- Alternate Carbon Metabolism: 11, 5
- Pentose phosphate pathway: 10, 8
- Cysteine Metabolism: 9, 7
- Aromatic Compound degradation: 7, 0
- 4 hydroxyphenylacetate catabolism: 6, 1
- Transport, Outer Membrane: 6, 1
- Threonine and Lysine Metabolism: 6, 2
- Vitamins and Cofactor Biosynthesis: 6, 3
- Methionine Metabolism: 5, 1
- Citric Acid Cycle: 5, 6
- Reactions with no subsystem: 5, 2
- Folate Metabolism: 5, 3
- Fatty Acid Metabolism: 5, 0
- Valine, leucine, and isoleucine metabolism: 5, 2
- Purine and Pyrimidine Biosynthesis: 4, 3
- Pyruvate metabolism: 3, 0
- Riboflavin metabolism: 3, 3
- Nucleotide Metabolism: 3, 3
- Glycine and Serine Metabolism: 3, 2
- NAD Metabolism: 3, 1
- TCA cycle: 2, 1
- Arginine and proline metabolism: 2, 2
- Alanine and Aspartate Metabolism: 2, 3
- Pyrimidine metabolism: 2, 1
- Lysine metabolism: 2, 1
- Biomass and maintenance functions: 2, 2
- Gluconeogenesis: 2, 1
- Tyrosine metabolism: 1, 0
- Nucleotides: 1, 1
- Stickland Reaction: 1, 0
- ARG transport: 1, 1
- Lysine biosynthesis: 1, 1
- Energy Metabolism: 1, 0
- Glycine, serine and threonine metabolism: 1, 0
- One carbon pool by folate: 1, 0
- Putative Transporters: 1, 1
- Glutamate metabolism: 1, 1
- Glycine, serine, alanine, and threonine metabolism: 1, 0
- Butanoate metabolism: 1, 0
- Amino Acid Metabolism: 1, 1
- Starch and sucrose metabolism: 1, 1
- Polyprenyl Metabolism: 1, 0
- Nucleotides and nucleic acids: 1, 0
- Purine metabolism: 1, 0
- Nitrite metabolism: 1, 1
- Anaplerotic Reactions: 1, 1
- Histidine metabolism: 1, 0
- Pentose and glucuronate interconversions: 1, 0
- Amino acids and related molecules: 1, 0
- Oxidoreduction of electron transfer metabolites: 1, 0
- Phosphate and sulfur: 1, 1
- Sulfur metabolism: 1, 0
- Cofactor and Prosthetic Group Metabolism: 1, 2
- Oxidative Phosphorylation: 1, 2
- Tryptophan metabolism: 1, 1

Biomass reaction Biomass reaction: 0.000215957 10-Formyltetrahydrofolate + 0.497466 L-Alanine + 0.000215957 S-Adenosyl-L-methionine + 0.286451 L-Arginine + 0.233442 L-Asparagine + 0.233442 L-Aspartate + 52.4155 ATP + 0.00504062 Calcium + 0.00504062 Chloride + 0.000557809 Coenzyme A + 9.68419e-05 Co2+ + 0.129292 CTP + 0.000686609 Cu2+ + 0.0886878 L-Cysteine + 0.0253397 DATP + 0.0261638 DCTP + 0.0261638 DGTP + 0.0253397 DTTP + 0.000215957 Flavin adenine dinucleotide oxidized + 0.00650293 Fe2+ + 0.00756142 Fe3+ + 0.254849 L-Glutamine + 0.254849 L-Glutamate + 0.59329 Glycine + 0.208303 GTP + 47.0666 H2O + 0.0917461 L-Histidine + 0.281354 L-Isoleucine + 0.189029 Potassium + 0.436303 L-Leucine + 0.332324 L-Lysine + 0.148832 L-Methionine + 0.00840103 Magnesium + 0.000215957 5,10-Methylenetetrahydrofolate + 0.000669178 Mn2+ + 9.68419e-05 Menaquinol 8 + 0.00177318 Nicotinamide adenine dinucleotide + 0.000432883 Nicotinamide adenine dinucleotide phosphate + 0.179414 L-Phenylalanine + 0.214074 L-Proline + 0.000215957 Pyridoxal 5'-phosphate + 0.000215957 Riboflavin + 0.208977 L-Serine + 0.004201 Sulfate + 0.000215957 5,6,7,8-Tetrahydrofolate + 0.000215957 Thiamine diphosphate + 0.245675 L-Threonine + 0.0550478 L-Tryptophan + 0.133541 L-Tyrosine + 0.0968419 Undecaprenyl-diphospho-N-acetylmuramoyl-(N-acetylglucosamine)-L-ala-D-glu-meso-2,6-diaminopimeloyl-D-ala-D-ala + 0.139553 UTP + 0.409798 L-Valine + 0.000330231 Zinc => 52.2462 ADP + 52.2462 H+ + 52.242 Phosphate + 0.749462 Diphosphate